D-alanine biosynthesis in Actinoplanes teichomyceticus

Class: Amino-acid biosynthesis. Proteins placed by automatic annotation (unreviewed entries).

Sub-pathway: D-alanine from L-alanine
Step 1 of 1: alanine racemase (EC 5.1.1.1). Genes: FHX34_104134 (A0A561VQF5)
  L-alanine = D-alanine [RHEA:20249]
